Cortisol synthesis and secretion - Cervus canadensis (wapiti)
KEGG pathway ccad04927
Organism: Cervus canadensis (wapiti) (Eukaryotes > Animals > Mammals > Artiodactyla)
The steps and any description are KEGG's general ones. This genome's genes are matched to them by orthology.
Class: Organismal Systems > Endocrine system

[Interactions and regulation (reference wiring, genes placed by orthology)]
* MC2R binds MRAP.
* POMC/122422170 [POMC] activates MC2R.
* MC2R activates 122448612 [GNAS]/122448614 [GNAS]/122454307 [GNAS].
* 122448612 [GNAS]/122448614 [GNAS]/122454307 [GNAS] activates ADCY1 group (ADCY1, ADCY2, ADCY3, ADCY4, ADCY5, ADCY6, ADCY7, ADCY8, ADCY9).
* ADCY1 group activates 3',5'-Cyclic AMP.
* 3',5'-Cyclic AMP activates PRKACB/PRKACA.
* PRKACB/PRKACA inhibits KCNK2.
* PRKACB/PRKACA activates NR5A1, NR4A1, SP1, PBX1 and CREB1 group (CREB1, ATF2, ATF4, CREB3L4, CREB3L2, CREB3L3, CREB3L1, CREB3, CREB5, ATF6B, 122444829 [ATF4]).
* NR5A1 induces expression of 122451091 [CYP11B1], 122445953 [CYP17A]/122446740 [CYP17A], STAR and NCEH1.
* KCNK2 indirectly activates CACNA1G/CACNA1H/CACNA1I.
* CREB1 group induces expression of STAR, 122451091 [CYP11B1], 122445953 [CYP17A]/122446740 [CYP17A] and NCEH1.
* PBX1 induces expression of 122451091 [CYP11B1], 122445953 [CYP17A]/122446740 [CYP17A], STAR and NCEH1.
* SP1 induces expression of 122451091 [CYP11B1], 122445953 [CYP17A]/122446740 [CYP17A], STAR and NCEH1.
* NR4A1 induces expression of 122451091 [CYP11B1], 122445953 [CYP17A]/122446740 [CYP17A], STAR and NCEH1.
* AGT activates AGTR1.
* AGTR1 activates GNAQ/GNA11.
* GNAQ/GNA11 activates PLCB3 group (PLCB3, PLCB2, PLCB1, PLCB4).
* GNAQ/GNA11 indirectly inhibits KCNK2.
* PLCB3 group activates D-myo-Inositol 1,4,5-trisphosphate.
* D-myo-Inositol 1,4,5-trisphosphate activates ITPR1/ITPR2/ITPR3.
* NR0B1 inhibits NR5A1.
* Calcium cation inhibits KCNK2.

[Genes]
* 122435367: 3 beta-hydroxysteroid dehydrogenase/Delta 5-->4-isomerase isoform X1 [K00070; EC 1.1.1.145, 5.3.3.1]
* 122451091: cytochrome P450 11B1 [K00497; EC 1.14.15.4]
* 122455135: cholesterol side-chain cleavage enzyme [K00498; EC 1.14.15.6]
* 122445953: steroid 17-alpha-hydroxylase/17 [K00512; EC 1.14.14.19, 1.14.14.32]
* 122446740: steroid 17-alpha-hydroxylase/17 [K00512; EC 1.14.14.19, 1.14.14.32]
* 122429310: steroid 21-hydroxylase isoform X1 [K00513; EC 1.14.14.16]
* AGTR1 (122445077): type-1 angiotensin II receptor [K04166]
* MC2R (122425747): adrenocorticotropic hormone receptor [K04200]
* PRKACB (122436774): cAMP-dependent protein kinase catalytic subunit beta isoform X1 [K04345; EC 2.7.11.11]
* PRKACA (122440547): cAMP-dependent protein kinase catalytic subunit alpha [K04345; EC 2.7.11.11]
* ATF4 (122423084): cyclic AMP-dependent transcription factor ATF-4 [K04374]
* 122444829: cyclic AMP-dependent transcription factor ATF-4 [K04374]
* ATF2 (122453548): cyclic AMP-dependent transcription factor ATF-2 isoform X1 [K04450]
* NR4A1 (122427135): nuclear receptor subfamily 4 group A member 1 [K04465]
* 122448612: guanine nucleotide-binding protein G(s) subunit alpha isoforms short isoform X1 [K04632]
* 122448614: neuroendocrine secretory protein 55 [K04632]
* 122454307: uncharacterized protein LOC122454307 [K04632]
* GNAQ (122453031): guanine nucleotide-binding protein G(q) subunit alpha [K04634]
* GNA11 (122440204): guanine nucleotide-binding protein subunit alpha-11 [K04635]
* SP1 (122427132): transcription factor Sp1 isoform X1 [K04684]
* CACNA1C (122424089): voltage-dependent L-type calcium channel subunit alpha-1C isoform X1 [K04850]
* CACNA1D (122424654): voltage-dependent L-type calcium channel subunit alpha-1D isoform X1 [K04851]
* CACNA1F (122434769): voltage-dependent L-type calcium channel subunit alpha-1F isoform X1 [K04853]
* CACNA1G (122443431): voltage-dependent T-type calcium channel subunit alpha-1G isoform X1 [K04854]
* CACNA1H (122433117): voltage-dependent T-type calcium channel subunit alpha-1H isoform X1 [K04855]
* CACNA1I (122423082): voltage-dependent T-type calcium channel subunit alpha-1I isoform X1 [K04856]
* CACNA1S (122452261): voltage-dependent L-type calcium channel subunit alpha-1S [K04857]
* KCNA4 (122449870): potassium voltage-gated channel subfamily A member 4 [K04877]
* KCNK2 (122452379): potassium channel subfamily K member 2 isoform X1 [K04913]
* KCNK3 (122441971): potassium channel subfamily K member 3 [K04914]
* ITPR1 (122424343): inositol 1,4,5-trisphosphate receptor type 1 isoform X1 [K04958]
* ITPR2 (122423671): inositol 1,4,5-trisphosphate receptor type 2 isoform X1 [K04959]
* ITPR3 (122430147): inositol 1,4,5-trisphosphate receptor type 3 [K04960]
* 122422170: pro-opiomelanocortin-like [K05228]
* POMC (122441991): pro-opiomelanocortin [K05228]
* PLCB3 (122430651): 1-phosphatidylinositol 4,5-bisphosphate phosphodiesterase beta-3 isoform X1 [K05858; EC 3.1.4.11]
* PLCB2 (122443383): 1-phosphatidylinositol 4,5-bisphosphate phosphodiesterase beta-2 isoform X1 [K05858; EC 3.1.4.11]
* PLCB1 (122448380): 1-phosphatidylinositol 4,5-bisphosphate phosphodiesterase beta-1 isoform X1 [K05858; EC 3.1.4.11]
* PLCB4 (122448381): 1-phosphatidylinositol 4,5-bisphosphate phosphodiesterase beta-4 isoform X1 [K05858; EC 3.1.4.11]
* CREB1 (122426833): cyclic AMP-responsive element-binding protein 1 isoform X1 [K05870]
* ADCY1 (122438514): adenylate cyclase type 1 [K08041; EC 4.6.1.1]
* ADCY2 (122454210): adenylate cyclase type 2 isoform X1 [K08042; EC 4.6.1.1]
* ADCY3 (122441999): adenylate cyclase type 3 [K08043; EC 4.6.1.1]
* ADCY4 (122443147): adenylate cyclase type 4 [K08044; EC 4.6.1.1]
* ADCY5 (122444643): adenylate cyclase type 5 [K08045; EC 4.6.1.1]
* ADCY6 (122427399): adenylate cyclase type 6 isoform X1 [K08046; EC 4.6.1.1]
* ADCY7 (122421548): adenylate cyclase type 7 [K08047; EC 4.6.1.1]
* ADCY8 (122451315): adenylate cyclase type 8 isoform X1 [K08048; EC 4.6.1.1]
* ADCY9 (122432769): adenylate cyclase type 9 isoform X1 [K08049; EC 4.6.1.1]
* NR5A1 (122442148): steroidogenic factor 1 [K08560]
* NR0B1 (122434987): nuclear receptor subfamily 0 group B member 1 [K08562]
* CREB5 (122438446): cyclic AMP-responsive element-binding protein 5 isoform X1 [K09047]
* CREB3L4 (122433265): cyclic AMP-responsive element-binding protein 3-like protein 4 isoform X1 [K09048]
* CREB3L2 (122438693): cyclic AMP-responsive element-binding protein 3-like protein 2 [K09048]
* CREB3L3 (122440234): cyclic AMP-responsive element-binding protein 3-like protein 3 isoform X1 [K09048]
* CREB3L1 (122449620): cyclic AMP-responsive element-binding protein 3-like protein 1 [K09048]
* CREB3 (122452823): cyclic AMP-responsive element-binding protein 3 isoform X1 [K09048]
* ATF6B (122429308): cyclic AMP-dependent transcription factor ATF-6 beta isoform X1 [K09049]
* PBX1 (122429894): pre-B-cell leukemia transcription factor 1 isoform X1 [K09355]
* AGT (122446567): angiotensinogen [K09821]
* LDLR (122440398): low-density lipoprotein receptor isoform X1 [K12473]
* SCARB1 (122424577): scavenger receptor class B member 1 isoform X1 [K13885]
* NCEH1 (122444928): neutral cholesterol ester hydrolase 1 [K14349; EC 3.1.1.-]
* ORAI1 (122423849): calcium release-activated calcium channel protein 1 [K16056]
* STAR (122432483): steroidogenic acute regulatory protein, mitochondrial [K16931]
* PDE8A (122419798): high affinity cAMP-specific and IBMX-insensitive 3',5'-cyclic phosphodiesterase 8A isoform X1 [K18437; EC 3.1.4.53]
* PDE8B (122442993): high affinity cAMP-specific and IBMX-insensitive 3',5'-cyclic phosphodiesterase 8B isoform X1 [K18437; EC 3.1.4.53]
* MRAP (122428797): melanocortin-2 receptor accessory protein [K22398]
